A KEGG organism pathway
Organism: Mycoplasmopsis bovirhinis (Prokaryotes > Bacteria > Mycoplasmatota > Mycoplasmopsis)
Genes are placed on KEGG's reference pathway by orthology. The organism may not use every step.
Only part of this genome's gene assignments is listed here.

Interactions and regulation (reference wiring, genes placed by orthology)
- Key: -> activation, -| inhibition, => induced expression, =| repressed expression, --- binding, -+- dissociation, ..> indirect effect, -/- lost interaction, ... state change.
- CO229_00815 [fruK] is linked to beta-D-Fructose 1,6-bisphosphate (relation type not given)

Genes
- CO229_00815: 1-phosphofructokinase [K00882; EC 2.7.1.56]
- ptsP (CO229_02840): phosphoenolpyruvate-protein phosphotransferase (PTS system enzyme I) [K08483; EC 2.7.3.9]

This pathway is Phosphotransferase system (PTS) - Mycoplasmopsis bovirhinis.
KEGG pathway mboh02060
Class: Environmental Information Processing > Membrane transport
